Phospholipid metabolism in Deinococcus budaensis

Class: Lipid metabolism. Proteins placed by automatic annotation (unreviewed entries).

Member: acyl phosphate:glycerol-3-phosphate acyltransferase (EC 2.3.1.275). Genes: plsY (HNQ09_002369, A0A7W8GFW8)
  an acyl phosphate + sn-glycerol 3-phosphate = a 1-acyl-sn-glycero-3-phosphate + phosphate [RHEA:34075]
Member: phosphate acyltransferase (EC 2.3.1.274). Genes: plsX (HNQ09_003725, A0A7W8GJH0)
  a fatty acyl-[ACP] + phosphate = an acyl phosphate + holo-[ACP] [RHEA:42292]
